Pathway: C5-Branched dibasic acid metabolism - Yersinia rohdei
KEGG pathway yro00660
Organism: Yersinia rohdei (Prokaryotes > Bacteria > Enterobacteria > Yersinia)
Projected from a reference pathway through KEGG orthologs, so not all of it need apply to this organism.
Class: Metabolism > Carbohydrate metabolism

## Isoleucine biosynthesis, pyruvate => 2-oxobutanoate (module M00535, partly present)
1. Pyruvate => (R)-2-Methylmalate. Reaction R07399. No gene is listed for this step.
2. (R)-2-Methylmalate <=> 2-Methylmaleate. (R)-2-Methylmalate <=> 2-Methylmaleate + H2O (R03896, EC 4.2.1.35). Catalysed by 3-isopropylmalate/(R)-2-methylmalate dehydratase large subunit: leuC (CH64_3271); 3-isopropylmalate/(R)-2-methylmalate dehydratase small subunit: leuD (CH64_3270).
3. 2-Methylmaleate <=> D-erythro-3-Methylmalate. 2-Methylmaleate + H2O <=> D-erythro-3-Methylmalate (R03898, EC 4.2.1.35). Catalysed by 3-isopropylmalate/(R)-2-methylmalate dehydratase large subunit: leuC; 3-isopropylmalate/(R)-2-methylmalate dehydratase small subunit: leuD.
4. D-erythro-3-Methylmalate <=> 2-Oxobutanoate. 2-Oxobutanoate + CO2 + NADH + H+ <=> D-erythro-3-Methylmalate + NAD+ (R00994, EC 1.1.1.85). Catalysed by 3-isopropylmalate dehydrogenase: leuB (CH64_3272).

## Further reactions
* Pyruvate => (S)-2-Acetolactate. (S)-2-Acetolactate + CO2 <=> 2 Pyruvate (R00226, EC 2.2.1.6). Catalysed by acetolactate synthase I/II/III large subunit: CH64_1866, ilvB (CH64_2739), ilvB (CH64_3276), ilvB (CH64_601); acetolactate synthase I/III small subunit: ilvN (CH64_3277), ilvN (CH64_602); acetolactate synthase II small subunit: ilvM (CH64_2740).
* L-threo-3-Methylaspartate <=> L-Glutamate (R00262, EC 5.4.99.1). Catalysed by methylaspartate mutase sigma subunit: mamA (CH64_1337); methylaspartate mutase epsilon subunit: CH64_1339.
* Itaconate <=> Itaconyl-CoA. ATP + Itaconate + CoA <=> ADP + Orthophosphate + Itaconyl-CoA (R02404, EC 6.2.1.5). Catalysed by succinyl-CoA synthetase alpha subunit: sucD (CH64_3789); succinyl-CoA synthetase beta subunit: sucC (CH64_3788).
* L-threo-3-Methylaspartate => Mesaconate. L-threo-3-Methylaspartate <=> Mesaconate + Ammonia (R03696, EC 4.3.1.2). Catalysed by methylaspartate ammonia-lyase: CH64_1340.
